Organism: Hordeum vulgare
Source: MapMan bin assignment (PLAZA 5.0)

Clade-A (15):
Horvu_MOREX_4H01G002100 Horvu_MOREX_7H01G078600 Horvu_MOREX_7H01G398700 Horvu_MOREX_6H01G584700 Horvu_MOREX_7H01G552100 Horvu_MOREX_1H01G055100 Horvu_MOREX_2H01G652500 Horvu_MOREX_3H01G664100 Horvu_MOREX_6H01G427300 Horvu_MOREX_5H01G404000 Horvu_MOREX_3H01G220000 Horvu_MOREX_6H01G062500 Horvu_MOREX_6H01G250000 Horvu_MOREX_4H01G331700 Horvu_MOREX_7H01G279500

Clade-B (14):
Horvu_MOREX_7H01G308500, Horvu_MOREX_7H01G428500, Horvu_MOREX_6H01G591100, Horvu_MOREX_7H01G147600, Horvu_MOREX_6H01G094000, Horvu_MOREX_7H01G148300, Horvu_MOREX_2H01G773700, Horvu_MOREX_5H01G427700, Horvu_MOREX_7H01G743800, Horvu_MOREX_2H01G652200, Horvu_MOREX_1H01G315600, Horvu_MOREX_5H01G225300, Horvu_MOREX_2H01G592100, Horvu_MOREX_7H01G148400

MapMan bin: RNA biosynthesis > transcriptional regulation > AHL transcription factor superfamily
Identifier: 15.5.8
Parent bin: RNA biosynthesis > transcriptional regulation
Child terms with annotated genes: RNA biosynthesis > transcriptional regulation > AHL transcription factor superfamily > clade-A transcription factor (AHL) (15); RNA biosynthesis > transcriptional regulation > AHL transcription factor superfamily > clade-B transcription factor (AHL) (14)
